One subsystem of sjapgem S.japonica carotenoid curated, a genome-scale metabolic model of Saccharina japonica: 3 reactions and 3 genes.

- H+ + L-arginine <=> CO2 + agmatine in the cytosol. arginine decarboxylase, biosynthetic, encoded by SJ12405.
- agmatine + H2O => ammonium + N-carbamoylputrescine in the cytosol. agmatine deaminase, encoded by SJ16434.
- 2 H+ + N-carbamoylputrescine + H2O => putrescine + CO2 + ammonium in the cytosol. N-carbamoylputrescine amidohydrolase, encoded by SJ06121.

Subsystem: putrescine biosynthesis II